Styrene degradation in Pandoraea pulmonicola
Subsystem of 93221.13 (emmamglass/ProbioticsAndWomensHealth), a genome-scale metabolic model of Pandoraea pulmonicola. It holds 3 reactions and 9 genes.
The model file names no subsystems; reactions are grouped by the subsystem or pathway that their identifiers have in BiGG, VMH, KEGG or MetaCyc, so a group may be only a fragment of its pathway.
The model names genes by KEGG entries, such as llf:BCR17_08435. These are probably homologs, not this organism's own genes.

1. rxn03704, EC 1.13.11.2
   3-Vinylcatechol + O2 → 2-Hydroxy-6-oxoocta-2,4,7-trienoate + H+  (cytosol)
   Genes: llf:BCR17_08435 or fam:OYT1_ch0909 or boi:BLM15_17115

2. Acrylamidase, EC 3.5.1.4
   Acrylamide + H2O → Acrylate + NH3  (cytosol)
   Genes: lagg:B0E33_10030 or mvq:MYVA_1393 or vei:Veis_0353 or ppul:RO07_16255 or ppul:RO07_01425

3. NIT2 (NITRILASE 2), EC 3.5.5.1
   NH3 + PACT → Benzyl cyanide + 2 H2O + H+  (cytosol)
   Genes: dar:Daro_3329

Genes: llf:BCR17_08435, fam:OYT1_ch0909, boi:BLM15_17115, lagg:B0E33_10030, mvq:MYVA_1393, vei:Veis_0353, ppul:RO07_16255, ppul:RO07_01425, dar:Daro_3329